Nucleotide Salvage Pathway in Erwinia tracheiphila PSU 1
Subsystem of EMBL GEMs Erwinia tracheiphila PSU 1, a genome-scale metabolic model of Erwinia tracheiphila PSU 1. It holds 125 reactions and 62 genes.
The model file names no subsystems; reactions are grouped by the subsystem or pathway that their identifiers have in BiGG, VMH, KEGG or MetaCyc, so a group may be only a fragment of its pathway.

- 2',3'-Cyclic UMP + H2O => 3'-UMP + H+ in the periplasm. 2',3'-cyclic-nucleotide phosphodiesterase (UMP) (periplasm) (EC 3.1.4.16), no gene assigned.
- 2',3'-Cyclic CMP + H2O => 3'-cmp + H+ in the periplasm. 2',3'-cyclic-nucleotide phosphodiesterase (CMP) (periplasm) (EC 3.1.4.16), no gene assigned.
- 2',3'-Cyclic AMP + H2O => 3'-AMP + H+ in the periplasm. 2',3'-cyclic-nucleotide phosphodiesterase (AMP) (periplasm) (EC 3.1.4.16), no gene assigned.
- 2',3'-Cyclic GMP + H2O => 3'-GMP + H+ in the periplasm. 2',3'-cyclic-nucleotide phosphodiesterase (GMP) (periplasm) (EC 3.1.4.16), no gene assigned.
- AMP + ATP <=> 2 ADP in the cytosol. Adenylate kinase (EC 2.7.4.3), encoded by WP_016191620.1.
- AMP + GTP <=> ADP + GDP in the cytosol. Adentylate kinase (GTP) (EC 2.7.4.4), encoded by WP_016191620.1.
- ATP => CAMP + Diphosphate in the cytosol. Adenylate cyclase (EC 4.6.1.1), encoded by WP_016192331.1.
- CAMP + H2O => AMP + H+ in the cytosol. 3',5'-cyclic-nucleotide phosphodiesterase (EC 3.1.4.53), encoded by WP_016190453.1 or WP_016192648.1.
- ADPribose + H2O => AMP + 2 H+ + Alpha-D-Ribose 5-phosphate in the cytosol. ADPribose diphosphatase (EC 3.6.1.13), encoded by WP_020322842.1.
- AMP + H2O => Adenine + Alpha-D-Ribose 5-phosphate in the cytosol. AMP nucleosidase (EC 3.2.2.4), encoded by WP_016192171.1.
- Adenine + 5-Phospho-alpha-D-ribose 1-diphosphate => AMP + Diphosphate in the cytosol. Adenine phosphoribosyltransferase (EC 2.4.2.8), encoded by WP_016191626.1.
- Adenosine + Phosphate <=> Adenine + Alpha-D-Ribose 1-phosphate in the cytosol. Purine-nucleoside phosphorylase (Adenosine) (EC 2.4.2.1), encoded by WP_016190879.1.
- Deoxyadenosine + Phosphate <=> 2-Deoxy-D-ribose 1-phosphate + Adenine in the cytosol. Purine-nucleoside phosphorylase (Deoxyadenosine) (EC 2.4.2.1), encoded by WP_016190879.1.
- Deoxyuridine + Phosphate <=> 2-Deoxy-D-ribose 1-phosphate + Uracil in the cytosol. Deoxyuridine phosphorylase (EC 2.4.2.4), encoded by WP_016190879.1.
- Deoxyguanosine + Phosphate <=> 2-Deoxy-D-ribose 1-phosphate + Guanine in the cytosol. Purine-nucleoside phosphorylase (Deoxyguanosine) (EC 2.4.2.4), encoded by WP_016190879.1.
- Deoxyinosine + Phosphate <=> 2-Deoxy-D-ribose 1-phosphate + Hypoxanthine in the cytosol. Purine-nucleoside phosphorylase (Deoxyinosine) (EC 2.4.2.4), encoded by WP_016190879.1.
- Hypoxanthine + 5-Phospho-alpha-D-ribose 1-diphosphate => IMP + Diphosphate in the cytosol. Hypoxanthine phosphoribosyltransferase (Hypoxanthine) (EC 2.4.2.8), encoded by WP_016190372.1 or WP_016193137.1.
- H2O + IMP => Inosine + Phosphate in the cytosol. 5'-nucleotidase (IMP) (EC 3.1.3.5), encoded by WP_016190151.1 or WP_016191613.1.
- Inosine + Phosphate <=> Hypoxanthine + Alpha-D-Ribose 1-phosphate in the cytosol. Purine-nucleoside phosphorylase (Inosine) (EC 2.4.2.15), encoded by WP_016190879.1.
- Guanosine + Phosphate <=> Guanine + Alpha-D-Ribose 1-phosphate in the cytosol. Purine-nucleoside phosphorylase (Guanosine) (EC 2.4.2.15), encoded by WP_016190879.1.
- Guanine + 5-Phospho-alpha-D-ribose 1-diphosphate => GMP + Diphosphate in the cytosol. Guanine phosphoribosyltransferase (EC 2.4.2.8), encoded by WP_016190372.1 or WP_016193137.1.
- ATP + GMP <=> ADP + GDP in the cytosol. Guanylate kinase (GMP:ATP) (EC 2.7.4.8), encoded by WP_016191360.1.
- GMP + H2O => Guanosine + Phosphate in the cytosol. 5'-nucleotidase (GMP) (EC 3.1.3.5), encoded by WP_016190151.1 or WP_016191613.1.
- Phosphate + Xanthosine <=> Alpha-D-Ribose 1-phosphate + Xanthine in the cytosol. Purine-nucleoside phosphorylase (Xanthosine) (EC 2.4.2.1), encoded by WP_016190879.1.
- Phosphate + Uridine <=> Alpha-D-Ribose 1-phosphate + Uracil in the cytosol. Pyrimidine-nucleoside phosphorylase (uracil) (EC 2.4.2.3), encoded by WP_016192305.1.
- 5-Phospho-alpha-D-ribose 1-diphosphate + Uracil => Diphosphate + UMP in the cytosol. Uracil phosphoribosyltransferase (EC 2.4.2.9), encoded by WP_016189760.1 or WP_016189942.1.
- H2O + UMP => Phosphate + Uridine in the cytosol. 5'-nucleotidase (UMP) (EC 3.1.3.5), encoded by WP_016190151.1 or WP_016191063.1 or WP_016191613.1 or WP_016192326.1.
- ATP + Uridine => ADP + H+ + UMP in the cytosol. Uridine kinase  ATPUridine (EC 2.7.1.48), encoded by WP_016189760.1.
- ATP + UMP <=> ADP + UDP in the cytosol. UMP kinase (EC 2.7.4.4), encoded by WP_016189667.1 or WP_016190339.1.
- GTP + Uridine => GDP + H+ + UMP in the cytosol. Uridine kinase (GTP:Uridine) (EC 2.7.1.48), encoded by WP_016189760.1 or WP_016189860.1.
- 5-Phospho-alpha-D-ribose 1-diphosphate + Xanthine => Diphosphate + Xanthosine 5'-phosphate in the cytosol. Xanthine phosphoribosyltransferase (EC 2.4.2.8), encoded by WP_016193137.1.
- H2O + Xanthosine 5'-phosphate => Phosphate + Xanthosine in the cytosol. 5'-nucleotidase (XMP) (EC 3.1.3.5), encoded by WP_016190151.1 or WP_016191613.1.
- 2 ATP + H+ => P1,P4-Bis(5'-adenosyl) tetraphosphate + Diphosphate in the cytosol. Ap4A synthetase (EC 2.7.7), encoded by WP_016190240.1.
- P1,P4-Bis(5'-adenosyl) tetraphosphate + H2O => 2 ADP + 2 H+ in the cytosol. Ap4A hydrolase (EC 3.6.1.41), encoded by WP_016190924.1.
- ATP + H+ + H2O => ITP + Ammonium in the cytosol. ATP amine hydrolysis (spontaneous) (EC 3.5.4.18), spontaneous (no gene).
- AMP + ITP <=> ADP + IDP in the cytosol. Adentylate kinase (ITP), encoded by WP_016191620.1.
- H2O + ITP => H+ + IDP + Phosphate in the cytosol. Nucleoside-triphosphatase (ITP) (EC 3.6.1.5), encoded by WP_016190765.1.
- H2O + ITP => H+ + IMP + Diphosphate in the cytosol. Nucleoside triphosphate pyrophosphorylase (itp) (EC 3.6.1.8), encoded by WP_016190294.1.
- Cytosine + H+ + H2O => Ammonium + Uracil in the cytosol. Cytosine deaminase (EC 3.5.4.1), encoded by WP_016191598.1.
- ATP + CMP <=> ADP + CDP in the cytosol. Cytidylate kinase (CMP) (EC 2.7.4.25), encoded by WP_016189667.1.
- ATP + CDP <=> ADP + CTP in the cytosol. Nucleoside-diphosphate kinase (ATP:CDP) (EC 2.7.4.6), encoded by WP_016191573.1 or WP_016191620.1.
- CTP + H2O => CDP + H+ + Phosphate in the cytosol. Nucleoside-triphosphatase (CTP) (EC 3.6.1.5), encoded by WP_016190765.1.
- CDP + Reduced thioredoxin => DCDP + H2O + Oxidized thioredoxin in the cytosol. Ribonucleoside-diphosphate reductase (CDP) (EC 1.17.4.1), encoded by WP_016191827.1 or WP_016192347.1 or (WP_016189971.1 and WP_016189972.1) or (WP_016191839.1 and WP_071598931.1) or (WP_016189971.1 and WP_016189972.1 and WP_016191827.1) or (WP_016189971.1 and WP_016189972.1 and WP_016192347.1).
- ATP + DCMP <=> ADP + DCDP in the cytosol. Cytidylate kinase (dCMP) (EC 2.7.4.25), encoded by WP_016189667.1.
- ATP + DCDP <=> ADP + DCTP in the cytosol. Nucleoside-diphosphate kinase (ATP:dCDP) (EC 2.7.4.6), encoded by WP_016191573.1 or WP_016191620.1.
- DCTP + H+ + H2O => DUTP + Ammonium in the cytosol. DCTP deaminase (EC 3.5.4.13), encoded by WP_016189859.1.
- DUTP + H2O => DUMP + H+ + Diphosphate in the cytosol. DUTP diphosphatase (EC 3.6.1.23), encoded by WP_016191317.1.
- DUMP + H2O => Deoxyuridine + Phosphate in the cytosol. 5'-nucleotidase (dUMP) (EC 3.1.3.89), encoded by WP_016190010.1 or WP_016190151.1 or WP_016191063.1 or WP_016191613.1 or WP_016192326.1.
- ATP + Deoxyuridine => ADP + DUMP + H+ in the cytosol. Deoxyuridine kinase (ATP:Deoxyuridine) (EC 2.7.1.21), encoded by WP_016192504.1.
- DUMP + 5,10-Methylenetetrahydrofolate => 7,8-Dihydrofolate + DTMP in the cytosol. Thymidylate synthase (EC 2.1.1.45), encoded by WP_016190218.1.
- ATP + DTMP <=> ADP + DTDP in the cytosol. DTMP kinase (EC 2.7.4.9), encoded by WP_016192152.1.
- ATP + DTDP <=> ADP + DTTP in the cytosol. Nucleoside-diphosphate kinase (ATP:dTDP) (EC 2.7.4.6), encoded by WP_016191573.1 or WP_016191620.1.
- DTTP + H2O => DTMP + H+ + Diphosphate in the cytosol. Nucleoside triphosphate pyrophosphorylase (dttp) (EC 3.6.1.19), encoded by WP_016190170.1.
- DTMP + H2O => Phosphate + Thymidine in the cytosol. 5'-nucleotidase (dTMP) (EC 3.1.3.89), encoded by WP_016190010.1 or WP_016190151.1 or WP_016191063.1 or WP_016191613.1 or WP_016192326.1.
- ATP + Thymidine => ADP + DTMP + H+ in the cytosol. Thymidine kinase (ATP:thymidine) (EC 2.7.1.21), encoded by WP_016192504.1.
- ATP + DUMP <=> ADP + DUDP in the cytosol. Uridylate kinase (dUMP) (EC 2.7.4.9), encoded by WP_016190339.1.
- ATP + DUDP <=> ADP + DUTP in the cytosol. Nucleoside-diphosphate kinase (ATP:dUDP) (EC 2.7.4.6), encoded by WP_016191573.1 or WP_016191620.1.
- DCTP + H2O => DCMP + H+ + Diphosphate in the cytosol. Nucleoside triphosphate pyrophosphorylase (dctp) (EC 3.6.1.65), encoded by WP_016190170.1.
- DCMP + H2O => Deoxycytidine + Phosphate in the cytosol. 5'-nucleotidase (dCMP) (EC 3.1.3.89), encoded by WP_016190010.1 or WP_016190151.1 or WP_016191613.1.
- Deoxycytidine + H+ + H2O => Deoxyuridine + Ammonium in the cytosol. Deoxycytidine deaminase (EC 3.5.4.5), encoded by WP_016189893.1.
- CDP + Glutaredoxin (reduced) => DCDP + Glutaredoxin (oxidized) + H2O in the cytosol. Ribonucleoside-diphosphate reductase (CDP) (glutaredoxin), encoded by (WP_016189700.1 and WP_016191839.1 and WP_071598931.1) or (WP_016191295.1 and WP_016191839.1 and WP_071598931.1).
- CTP + H2O => CMP + H+ + Diphosphate in the cytosol. Nucleoside triphosphate pyrophosphorylase (ctp) (EC 3.6.1.8), encoded by WP_016190170.1.
- CTP + Reduced thioredoxin => DCTP + H2O + Oxidized thioredoxin in the cytosol. Ribonucleoside triphosphate reductase  CTP (EC 1.17.4.2), encoded by WP_016190523.1.
- CTP + Flavodoxin (reduced) - obsolete => DCTP + H2O + Flavodoxin (oxidized) - obsolete in the cytosol. Ribonucleoside-triphosphate reductase (CTP) (flavodoxin), encoded by (WP_016190245.1 and WP_016190523.1) or (WP_016190523.1 and WP_016191937.1) or (WP_016190245.1 and WP_016190523.1 and WP_016190524.1 and WP_016191272.1) or (WP_016190523.1 and WP_016190524.1 and WP_016191272.1 and WP_016191937.1).
- CTP + 2 Flavodoxin reduced + 2 H+ => DCTP + 2 Flavodoxin semi oxidized + H2O in the cytosol. Ribonucleoside-triphosphate reductase (CTP) (flavodoxin), encoded by (WP_016190245.1 and WP_016190523.1) or (WP_016190523.1 and WP_016191937.1) or (WP_016190245.1 and WP_016190523.1 and WP_016190524.1 and WP_016191272.1) or (WP_016190523.1 and WP_016190524.1 and WP_016191272.1 and WP_016191937.1).
- 2 GTP => 2 Diphosphate + Cyclic diguanosine monophosphate in the cytosol. Diguanylate cyclase, encoded by WP_001157751.1 or WP_016169843.1 or WP_016189873.1 or WP_016190551.1 or WP_016190967.1 or WP_016190968.1 or WP_016191035.1 or WP_016192648.1.
- GTP + 2 H2O => GMP + 2 H+ + 2 Phosphate in the cytosol. GTP diphosphohydrolase (EC 3.6.1.5), encoded by WP_016193025.1.
- GTP + H+ + H2O => Ammonium + XTP in the cytosol. GTP amine hydrolysis (spontaneous), spontaneous (no gene).
- H2O + XTP => H+ + Diphosphate + Xanthosine 5'-phosphate in the cytosol. Nucleoside triphosphate pyrophosphorylase (xtp) (EC 3.6.1.66), encoded by WP_016190294.1.
- H2O + 5-Phosphoguanylyl(3->5)guanosine => 2 GMP + H+ in the cytosol. Linear diguanylate phosphodiesterase, no gene assigned.
- H+ + Malonate semialdehyde + NADPH => 3-Hydroxypropanoate + NADP+ in the cytosol. Malonic semialdehyde reductase (EC 1.1.1.298), encoded by WP_016169753.1.
- ATP + GDP <=> ADP + GTP in the cytosol. Nucleoside-diphosphate kinase (ATP:GDP) (EC 2.7.4.6), encoded by WP_016191573.1 or WP_016191620.1.
- ATP + UDP <=> ADP + UTP in the cytosol. Nucleoside-diphosphate kinase (ATP:UDP) (EC 2.7.4.6), encoded by WP_016191573.1 or WP_016191620.1.
- H2O + UTP => H+ + Diphosphate + UMP in the cytosol. Nucleoside triphosphate pyrophosphorylase (utp) (EC 3.6.1.8), encoded by WP_016190170.1.
- Reduced thioredoxin + UTP => DUTP + H2O + Oxidized thioredoxin in the cytosol. Ribonucleoside triphosphate reductase  UTP (EC 1.17.4.2), encoded by WP_016190523.1.
- UTP + Flavodoxin (reduced) - obsolete => DUTP + H2O + Flavodoxin (oxidized) - obsolete in the cytosol. Ribonucleoside-triphosphate reductase (UTP) (flavodoxin), encoded by (WP_016190245.1 and WP_016190523.1) or (WP_016190523.1 and WP_016191937.1) or (WP_016190245.1 and WP_016190523.1 and WP_016190524.1 and WP_016191272.1) or (WP_016190523.1 and WP_016190524.1 and WP_016191272.1 and WP_016191937.1).
- 2 Flavodoxin reduced + 2 H+ + UTP => DUTP + 2 Flavodoxin semi oxidized + H2O in the cytosol. Ribonucleoside-triphosphate reductase (UTP) (flavodoxin), encoded by (WP_016190245.1 and WP_016190523.1) or (WP_016190523.1 and WP_016191937.1) or (WP_016190245.1 and WP_016190523.1 and WP_016190524.1 and WP_016191272.1) or (WP_016190523.1 and WP_016190524.1 and WP_016191272.1 and WP_016191937.1).
- ATP + H+ + Nicotinate D-ribonucleotide <=> Deamino-NAD+ + Diphosphate in the cytosol. Nicotinate-nucleotide adenylyltransferase (EC 2.7.7.18), encoded by WP_016191913.1.
- H2O + Xanthosine 5'-phosphate => Phosphate + Xanthosine in the periplasm. 5'-nucleotidase (XMP) (EC 3.1.3.5), encoded by WP_016191613.1.
- H2O + IMP => Inosine + Phosphate in the periplasm. 5'-nucleotidase (IMP) (EC 3.1.3.5), encoded by WP_016191613.1.
- DIMP + H2O => Deoxyinosine + Phosphate in the periplasm. 5'-nucleotidase (dIMP) (periplasm), encoded by WP_016191613.1.
- DUMP + H2O => Deoxyuridine + Phosphate in the periplasm. 5'-nucleotidase (dUMP) (EC 3.1.3.89), encoded by WP_016191613.1.
- H2O + UMP => Phosphate + Uridine in the periplasm. 5'-nucleotidase (UMP) (EC 3.1.3.5), encoded by WP_016191613.1.
- DCMP + H2O => Deoxycytidine + Phosphate in the periplasm. 5'-nucleotidase (dCMP) (EC 3.1.3.89), encoded by WP_016191613.1.
- CMP + H2O => Cytidine + Phosphate in the cytosol. 5'-nucleotidase (CMP) (EC 3.1.3.91), encoded by WP_016190151.1 or WP_016191613.1.
- Cytidine + H+ + H2O => Ammonium + Uridine in the cytosol. Cytidine deaminase (EC 3.5.4.5), encoded by WP_016189893.1.
- ATP + Cytidine => ADP + CMP + H+ in the cytosol. ATP:cytidine 5'-phosphotransferase (EC 2.7.1.48), encoded by WP_016189760.1.
- Cytidine + GTP => CMP + GDP + H+ in the cytosol. Cytidine kinase (GTP) (EC 2.7.1.48), encoded by WP_016189760.1 or WP_016189860.1.
- CMP + H2O => Cytidine + Phosphate in the periplasm. 5'-nucleotidase (CMP) (EC 3.1.3.91), encoded by WP_016191613.1.
- DTMP + H2O => Phosphate + Thymidine in the periplasm. 5'-nucleotidase (dTMP) (EC 3.1.3.89), encoded by WP_016191613.1.
- DAMP + H2O => Deoxyadenosine + Phosphate in the periplasm. 5'-nucleotidase (dAMP) (EC 3.1.3.89), encoded by WP_016191613.1.
- AMP + H2O => Adenosine + Phosphate in the cytosol. 5'-nucleotidase (AMP) (EC 3.1.3.5), encoded by WP_016190151.1 or WP_016191613.1.
- Adenosine + ATP => ADP + AMP + H+ in the cytosol. Adenosine kinase (EC 2.7.1.74), encoded by WP_016191620.1.
- AMP + H2O => Adenosine + Phosphate in the periplasm. 5'-nucleotidase (AMP) (EC 3.1.3.5), encoded by WP_016191613.1.
- DGMP + H2O => Deoxyguanosine + Phosphate in the periplasm. 5'-nucleotidase (dGMP) (EC 3.1.3.89), encoded by WP_016191613.1.
- GMP + H2O => Guanosine + Phosphate in the periplasm. 5'-nucleotidase (GMP) (EC 3.1.3.5), encoded by WP_016191613.1.
- GTP + H2O => GDP + H+ + Phosphate in the cytosol. Nucleoside-triphosphatase (GTP) (EC 3.6.5.6), encoded by WP_016190765.1.
- GTP + H2O => GDP + H+ + Phosphate in the periplasm. Nucleoside-triphosphatase (GTP) (periplasm) (EC 3.6.5.6), no gene assigned.
- GTP + H2O => GMP + H+ + Diphosphate in the cytosol. Nucleoside triphosphate pyrophosphorylase (gtp) (EC 3.6.1.8), encoded by WP_016190170.1 or WP_016190975.1.
- ATP + H2O => AMP + H+ + Diphosphate in the cytosol. Nucleoside triphosphate pyrophosphorylase (atp) (EC 3.6.1.8), encoded by WP_016190170.1.
- GTP + H2O => Guanosine + Inorganic triphosphate in the cytosol. Nucleoside triphosphate tripolyhydrolase, encoded by WP_016190348.1.
- ADP + Reduced thioredoxin => DADP + H2O + Oxidized thioredoxin in the cytosol. Ribonucleoside-diphosphate reductase (ADP) (EC 1.17.4.1), encoded by WP_016191827.1 or WP_016192347.1 or (WP_016189971.1 and WP_016189972.1) or (WP_016189971.1 and WP_016189972.1 and WP_016191827.1) or (WP_016189971.1 and WP_016189972.1 and WP_016192347.1).
- ATP + DAMP <=> ADP + DADP in the cytosol. Deoxyadenylate kinase (EC 2.7.4.3), encoded by WP_016190469.1 or WP_016191620.1.
- ATP + DADP <=> ADP + DATP in the cytosol. Nucleoside-diphosphate kinase (ATP:dADP) (EC 2.7.4.6), encoded by WP_016191573.1 or WP_016191620.1.
- DATP + H+ + H2O => DITP + Ammonium in the cytosol. DATP amine hydrolysis (spontaneous), spontaneous (no gene).
- DITP + H2O => DIMP + H+ + Diphosphate in the cytosol. Nucleoside triphosphate pyrophosphorylase (ditp) (EC 3.6.1.66), encoded by WP_016190294.1.
- DIMP + H2O => Deoxyinosine + Phosphate in the cytosol. 5'-nucleotidase (dIMP), encoded by WP_016190010.1 or WP_016190151.1.
- DATP + H2O => DAMP + H+ + Diphosphate in the cytosol. Nucleoside triphosphate pyrophosphorylase (datp) (EC 3.6.1.19), encoded by WP_016190170.1 or WP_020323276.1.
- DAMP + H2O => Deoxyadenosine + Phosphate in the cytosol. 5'-nucleotidase (dAMP) (EC 3.1.3.89), encoded by WP_016190010.1 or WP_016190151.1 or WP_016191613.1.
- ADP + Glutaredoxin (reduced) => DADP + Glutaredoxin (oxidized) + H2O in the cytosol. Ribonucleoside-diphosphate reductase (ADP) (glutaredoxin), encoded by (WP_016189700.1 and WP_016191839.1 and WP_071598931.1) or (WP_016191295.1 and WP_016191839.1 and WP_071598931.1).
- GDP + Reduced thioredoxin => DGDP + H2O + Oxidized thioredoxin in the cytosol. Ribonucleoside-diphosphate reductase (GDP) (EC 1.17.4.1), encoded by WP_016191827.1 or WP_016192347.1 or (WP_016189971.1 and WP_016189972.1) or (WP_016189971.1 and WP_016189972.1 and WP_016191827.1) or (WP_016189971.1 and WP_016189972.1 and WP_016192347.1).
- ATP + DGMP <=> ADP + DGDP in the cytosol. Deoxyguanylate kinase (dGMP:ATP) (EC 2.7.4.8), encoded by WP_016191360.1.
- ATP + DGDP <=> ADP + DGTP in the cytosol. Nucleoside-diphosphate kinase (ATP:dGDP) (EC 2.7.4.6), encoded by WP_016191573.1 or WP_016191620.1.
- DGTP + H2O => DGMP + H+ + Diphosphate in the cytosol. Nucleoside triphosphate pyrophosphorylase (dgtp) (EC 3.6.1.19), encoded by WP_016190170.1 or WP_016190975.1.
- DGMP + H2O => Deoxyguanosine + Phosphate in the cytosol. 5'-nucleotidase (dGMP) (EC 3.1.3.89), encoded by WP_016190010.1 or WP_016190151.1 or WP_016191613.1.
- DGTP + H2O => Deoxyguanosine + Inorganic triphosphate in the cytosol. Nucleoside triphosphate tripolyhydrolase (EC 3.1.5.1), encoded by WP_016190348.1.
- GDP + Glutaredoxin (reduced) => DGDP + Glutaredoxin (oxidized) + H2O in the cytosol. Ribonucleoside-diphosphate reductase (GDP) (glutaredoxin), encoded by (WP_016189700.1 and WP_016191839.1 and WP_071598931.1) or (WP_016191295.1 and WP_016191839.1 and WP_071598931.1).
- Reduced thioredoxin + UDP => DUDP + H2O + Oxidized thioredoxin in the cytosol. Ribonucleoside-diphosphate reductase (UDP) (EC 1.17.4.1), encoded by WP_016191827.1 or WP_016192347.1 or (WP_016189971.1 and WP_016189972.1) or (WP_016189971.1 and WP_016189972.1 and WP_016191827.1) or (WP_016189971.1 and WP_016189972.1 and WP_016192347.1).
- Glutaredoxin (reduced) + UDP => DUDP + Glutaredoxin (oxidized) + H2O in the cytosol. Ribonucleoside-diphosphate reductase (UDP) (glutaredoxin), encoded by (WP_016189700.1 and WP_016191839.1 and WP_071598931.1) or (WP_016191295.1 and WP_016191839.1 and WP_071598931.1).
- ATP + Reduced thioredoxin => DATP + H2O + Oxidized thioredoxin in the cytosol. Ribonucleoside triphosphate reductase  ATP (EC 1.17.4.2), encoded by WP_016190523.1.
- ATP + Flavodoxin (reduced) - obsolete => DATP + H2O + Flavodoxin (oxidized) - obsolete in the cytosol. Ribonucleoside-triphosphate reductase (ATP) (flavodoxin), encoded by (WP_016190245.1 and WP_016190523.1) or (WP_016190523.1 and WP_016191937.1) or (WP_016190245.1 and WP_016190523.1 and WP_016190524.1 and WP_016191272.1) or (WP_016190523.1 and WP_016190524.1 and WP_016191272.1 and WP_016191937.1).
- ATP + 2 Flavodoxin reduced + 2 H+ => DATP + 2 Flavodoxin semi oxidized + H2O in the cytosol. Ribonucleoside-triphosphate reductase (ATP) (flavodoxin), encoded by (WP_016190245.1 and WP_016190523.1) or (WP_016190523.1 and WP_016191937.1) or (WP_016190245.1 and WP_016190523.1 and WP_016190524.1 and WP_016191272.1) or (WP_016190523.1 and WP_016190524.1 and WP_016191272.1 and WP_016191937.1).
- GTP + Reduced thioredoxin => DGTP + H2O + Oxidized thioredoxin in the cytosol. Ribonucleoside triphosphate reductase  GTP (EC 1.17.4.2), encoded by WP_016190523.1.
- GTP + Flavodoxin (reduced) - obsolete => DGTP + H2O + Flavodoxin (oxidized) - obsolete in the cytosol. Ribonucleoside-triphosphate reductase (GTP) (flavodoxin), encoded by (WP_016190245.1 and WP_016190523.1) or (WP_016190523.1 and WP_016191937.1) or (WP_016190245.1 and WP_016190523.1 and WP_016190524.1 and WP_016191272.1) or (WP_016190523.1 and WP_016190524.1 and WP_016191272.1 and WP_016191937.1).
- 2 Flavodoxin reduced + GTP + 2 H+ => DGTP + 2 Flavodoxin semi oxidized + H2O in the cytosol. Ribonucleoside-triphosphate reductase (GTP) (flavodoxin), encoded by (WP_016190245.1 and WP_016190523.1) or (WP_016190523.1 and WP_016191937.1) or (WP_016190245.1 and WP_016190523.1 and WP_016190524.1 and WP_016191272.1) or (WP_016190523.1 and WP_016190524.1 and WP_016191272.1 and WP_016191937.1).

Genes: WP_016191620.1, WP_016192331.1, WP_020322842.1, WP_016191626.1, WP_016192171.1, WP_016190924.1, WP_016190240.1, WP_016191598.1, WP_016189893.1, WP_016189760.1, WP_016189860.1, WP_016189667.1, WP_016190469.1, WP_016189859.1, WP_016191360.1, WP_001157751.1, WP_016169843.1, WP_016189873.1, WP_016190551.1, WP_016190967.1, WP_016190968.1, WP_016191035.1, WP_016192648.1, WP_016192152.1, WP_016192504.1, WP_016190879.1, WP_016191317.1, WP_016193025.1, WP_016190372.1, WP_016193137.1, WP_016169753.1, WP_016191573.1, WP_016191913.1, WP_016190010.1, WP_016190151.1, WP_016191063.1, WP_016191613.1, WP_016192326.1, WP_016190765.1, WP_016190170.1, WP_016190975.1, WP_016190294.1, WP_020323276.1, WP_016190348.1, WP_016190453.1, WP_016192305.1, WP_016191827.1, WP_016192347.1, WP_016189971.1, WP_016189972.1, WP_016189700.1, WP_016191839.1, WP_071598931.1, WP_016191295.1, WP_016190523.1, WP_016190245.1, WP_016191937.1, WP_016190524.1, WP_016191272.1, WP_016190218.1, WP_016190339.1, WP_016189942.1